A KEGG organism pathway
Organism: Streptomyces platensis (Prokaryotes > Bacteria > Actinomycetota > Streptomyces)
Genes are placed on KEGG's reference pathway by orthology. The organism may not use every step.
Only part of this genome's gene assignments is listed here.

[Reactions]
* Octadecanoyl-[acyl-carrier protein] => Oleoyl-[acyl-carrier protein]. Octadecanoyl-[acyl-carrier protein] + 2 Reduced ferredoxin + Oxygen + 2 H+ <=> Oleoyl-[acyl-carrier protein] + 2 Oxidized ferredoxin + 2 H2O (R03370, EC 1.14.19.2). Catalysed by acyl-[acyl-carrier protein] desaturase: CP981_13555.
* Stearoyl-CoA => Oleoyl-CoA. Stearoyl-CoA + 2 Ferrocytochrome b5 + Oxygen + 2 H+ <=> Oleoyl-CoA + 2 Ferricytochrome b5 + 2 H2O (R02222, EC 1.14.19.1). Catalysed by stearoyl-CoA desaturase (Delta-9 desaturase): CP981_15890, CP981_18995.
* Palmitoyl-CoA => Palmitoleoyl-CoA. Palmitoyl-CoA + 2 Ferrocytochrome b5 + Oxygen + 2 H+ <=> Palmitoleoyl-CoA + 2 Ferricytochrome b5 + 2 H2O (R12173, EC 1.14.19.1). Catalysed by stearoyl-CoA desaturase (Delta-9 desaturase): CP981_15890, CP981_18995.

Name of this pathway: Biosynthesis of unsaturated fatty acids - Streptomyces platensis
KEGG pathway spla01040
Class: Metabolism > Lipid metabolism
